Pyridoxine 5'-phosphate biosynthesis in Legionella wadsworthii

Class: Cofactor biosynthesis. Proteins placed by automatic annotation (unreviewed entries).

Sub-pathway: pyridoxine 5'-phosphate from D-erythrose 4-phosphate
Step 3 of 5: phosphoserine transaminase (EC 2.6.1.52). Genes: serC (NCTC11532_01614, A0A378LUB6)
  O-phospho-L-serine + 2-oxoglutarate = 3-phosphooxypyruvate + L-glutamate [RHEA:14329]
  4-(phosphooxy)-L-threonine + 2-oxoglutarate = (R)-3-hydroxy-2-oxo-4-phosphooxybutanoate + L-glutamate [RHEA:16573]
Step 4 of 5: 4-hydroxythreonine-4-phosphate dehydrogenase (EC 1.1.1.262). Genes: pdxA (NCTC11532_02648, A0A378LX40)
  4-(phosphooxy)-L-threonine + NAD(+) = 3-amino-2-oxopropyl phosphate + CO2 + NADH [RHEA:32275]
Step 5 of 5: pyridoxine 5'-phosphate synthase (EC 2.6.99.2). Genes: pdxJ (NCTC11532_01893, A0A378LRV5)
  3-amino-2-oxopropyl phosphate + 1-deoxy-D-xylulose 5-phosphate = pyridoxine 5'-phosphate + phosphate + 2 H2O + H(+) [RHEA:15265]
